Organism: Schaalia dentiphila ATCC 17982. Proteins placed by automatic annotation (unreviewed entries).

Other members. Genes: lspA (ACTODO_01550, A7BD13)

Pathway: lipoprotein biosynthesis (signal peptide cleavage) (protein modification) in Schaalia dentiphila ATCC 17982.
